Vesicle trafficking > endocytic trafficking > ESCRT-mediated sorting > ESCRT-I complex > auxiliary VPS23-interacting component SH3P2
Carpinus fangiana, MapMan bin assignment (PLAZA 5.0)

Identifier: 22.4.1.1.4
Parent bin: Vesicle trafficking > endocytic trafficking > ESCRT-mediated sorting > ESCRT-I complex

Genes assigned to this bin (1):
- Cfa005094
